Pathway: Purine metabolism - Fervidicoccus fontis
KEGG pathway ffo00230
Organism: Fervidicoccus fontis (Prokaryotes > Archaea > Thermoproteota > Fervidicoccus)
The steps and any description are KEGG's general ones. This genome's genes are matched to them by orthology.
Class: Metabolism > Nucleotide metabolism

[Adenine ribonucleotide biosynthesis, IMP => ADP,ATP (module M00049, complete in this genome)]
Step 1: IMP => N6-(1,2-Dicarboxyethyl)-AMP. GTP + IMP + L-Aspartate <=> GDP + Orthophosphate + N6-(1,2-Dicarboxyethyl)-AMP (R01135, EC 6.3.4.4). Catalysed by adenylosuccinate synthase: FFONT_0554.
Step 2: N6-(1,2-Dicarboxyethyl)-AMP => AMP. N6-(1,2-Dicarboxyethyl)-AMP <=> Fumarate + AMP (R01083, EC 4.3.2.2). Catalysed by adenylosuccinate lyase: FFONT_0567.
Step 3: AMP <=> ADP. ATP + AMP <=> 2 ADP (R00127, EC 2.7.4.3). Catalysed by adenylate kinase: FFONT_0496; adenylate kinase: FFONT_0855.
Step 4: ADP <=> ATP. ATP + NDP <=> ADP + Nucleoside triphosphate (R00331, EC 2.7.4.6). Catalysed by nucleoside-diphosphate kinase: FFONT_0448.

[De novo purine biosynthesis, PRPP + glutamine => IMP (module M00048, partly present)]
Step 1: 5-Phospho-alpha-D-ribose 1-diphosphate + L-Glutamine => 5-Phosphoribosylamine. 5-Phosphoribosylamine + Diphosphate + L-Glutamate <=> L-Glutamine + 5-Phospho-alpha-D-ribose 1-diphosphate + H2O (R01072, EC 2.4.2.14). Catalysed by amidophosphoribosyltransferase: FFONT_0557, FFONT_0564.
Step 2: 5-Phosphoribosylamine => 5'-Phosphoribosylglycinamide. ATP + 5-Phosphoribosylamine + Glycine <=> ADP + Orthophosphate + 5'-Phosphoribosylglycinamide (R04144, EC 6.3.4.13). Catalysed by phosphoribosylamine---glycine ligase: FFONT_0558.
Step 3: 5'-Phosphoribosylglycinamide => 5'-Phosphoribosyl-N-formylglycinamide. Formate + ATP + 5'-Phosphoribosylglycinamide <=> ADP + Orthophosphate + 5'-Phosphoribosyl-N-formylglycinamide (R06974, EC 6.3.1.21). Catalysed by phosphoribosylglycinamide formyltransferase 2: FFONT_0559.
Step 4: 5'-Phosphoribosyl-N-formylglycinamide => 2-(Formamido)-N1-(5'-phosphoribosyl)acetamidine. ATP + 5'-Phosphoribosyl-N-formylglycinamide + L-Glutamine + H2O <=> ADP + Orthophosphate + 2-(Formamido)-N1-(5'-phosphoribosyl)acetamidine + L-Glutamate (R04463, EC 6.3.5.3). Catalysed by phosphoribosylformylglycinamidine synthase subunit PurS: FFONT_0561; phosphoribosylformylglycinamidine synthase subunit PurQ / glutaminase: FFONT_0562; phosphoribosylformylglycinamidine synthase subunit PurL: FFONT_0563.
Step 5: 2-(Formamido)-N1-(5'-phosphoribosyl)acetamidine => Aminoimidazole ribotide. ATP + 2-(Formamido)-N1-(5'-phosphoribosyl)acetamidine <=> ADP + Orthophosphate + Aminoimidazole ribotide (R04208, EC 6.3.3.1). Catalysed by phosphoribosylformylglycinamidine cyclo-ligase: FFONT_0565.
Step 6: Aminoimidazole ribotide => 5-Carboxyamino-1-(5-phospho-D-ribosyl)imidazole. Reaction R07404. No gene is listed for this step.
Step 7: 5-Carboxyamino-1-(5-phospho-D-ribosyl)imidazole <=> 1-(5-Phospho-D-ribosyl)-5-amino-4-imidazolecarboxylate (R07405, EC 5.4.99.18). Catalysed by 5-(carboxyamino)imidazole ribonucleotide mutase: FFONT_0560.
Step 8: 1-(5-Phospho-D-ribosyl)-5-amino-4-imidazolecarboxylate <=> 1-(5'-Phosphoribosyl)-5-amino-4-(N-succinocarboxamide)-imidazole. ATP + 1-(5-Phospho-D-ribosyl)-5-amino-4-imidazolecarboxylate + L-Aspartate <=> ADP + Orthophosphate + 1-(5'-Phosphoribosyl)-5-amino-4-(N-succinocarboxamide)-imidazole (R04591, EC 6.3.2.6). Catalysed by phosphoribosylaminoimidazole-succinocarboxamide synthase: FFONT_0556.
Step 9: 1-(5'-Phosphoribosyl)-5-amino-4-(N-succinocarboxamide)-imidazole <=> 1-(5'-Phosphoribosyl)-5-amino-4-imidazolecarboxamide. 1-(5'-Phosphoribosyl)-5-amino-4-(N-succinocarboxamide)-imidazole <=> Fumarate + 1-(5'-Phosphoribosyl)-5-amino-4-imidazolecarboxamide (R04559, EC 4.3.2.2). Catalysed by adenylosuccinate lyase: FFONT_0567.
Step 10: 1-(5'-Phosphoribosyl)-5-amino-4-imidazolecarboxamide => 1-(5'-Phosphoribosyl)-5-formamido-4-imidazolecarboxamide. Formate + ATP + 1-(5'-Phosphoribosyl)-5-amino-4-imidazolecarboxamide <=> ADP + Orthophosphate + 1-(5'-Phosphoribosyl)-5-formamido-4-imidazolecarboxamide (R06975, EC 6.3.4.23). Catalysed by 5-formaminoimidazole-4-carboxamide-1-(beta)-D-ribofuranosyl 5'-monophosphate synthetase: FFONT_0568, FFONT_0566.
Step 11: 1-(5'-Phosphoribosyl)-5-formamido-4-imidazolecarboxamide <=> IMP. Reaction R01127. No gene is listed for this step.

[Deoxyribonucleotide biosynthesis, ADP/GDP/CDP/UDP => dATP/dGTP/dCTP/dUTP (module M00053, partly present)]
Step 1: ADP => dADP. dADP + Thioredoxin disulfide + H2O <=> Thioredoxin + ADP (R02017, EC 1.17.4.1). Catalysed by ribonucleoside-diphosphate reductase alpha chain: FFONT_1000.
Step 2: dADP <=> dATP. ATP + dADP <=> ADP + dATP (R01137, EC 2.7.4.6). Catalysed by nucleoside-diphosphate kinase: FFONT_0448.
Step 3: New starting compound: GDP => dGDP. dGDP + Thioredoxin disulfide + H2O <=> GDP + Thioredoxin (R02019, EC 1.17.4.1). Catalysed by ribonucleoside-diphosphate reductase alpha chain: FFONT_1000.
Step 4: dGDP <=> dGTP. ATP + dGDP <=> ADP + dGTP (R01857, EC 2.7.4.6). Catalysed by nucleoside-diphosphate kinase: FFONT_0448.
Step 5: New starting compound: CDP => dCDP. dCDP + Thioredoxin disulfide + H2O <=> Thioredoxin + CDP (R02024, EC 1.17.4.1). Catalysed by ribonucleoside-diphosphate reductase alpha chain: FFONT_1000.
Step 6: dCDP => dCTP. ATP + dCDP <=> ADP + dCTP (R02326, EC 2.7.4.6). Catalysed by nucleoside-diphosphate kinase: FFONT_0448.
Step 7: New starting compound: UDP => dUDP. dUDP + Thioredoxin disulfide + H2O <=> Thioredoxin + UDP (R02018, EC 1.17.4.1). Catalysed by ribonucleoside-diphosphate reductase alpha chain: FFONT_1000.
Step 8: dUDP => dUTP. ATP + dUDP <=> ADP + dUTP (R02331, EC 2.7.4.6). Catalysed by nucleoside-diphosphate kinase: FFONT_0448.

[Guanine ribonucleotide biosynthesis, IMP => GDP,GTP (module M00050, partly present)]
Step 1: IMP => Xanthosine 5'-phosphate. Reaction R01130. No gene is listed for this step.
Step 2: Xanthosine 5'-phosphate => GMP. ATP + Xanthosine 5'-phosphate + Ammonia <=> AMP + Diphosphate + GMP (R01230, EC 6.3.5.2). Catalysed by GMP synthase (glutamine-hydrolysing): FFONT_0553. Alternatively: ATP + Xanthosine 5'-phosphate + L-Glutamine + H2O <=> AMP + Diphosphate + GMP + L-Glutamate (R01231, EC 6.3.5.2). Catalysed by GMP synthase (glutamine-hydrolysing): FFONT_0553.
Step 3: GMP <=> GDP. Reaction R00332. No gene is listed for this step.
Step 4: GDP <=> GTP. ATP + GDP <=> ADP + GTP (R00330, EC 2.7.4.6). Catalysed by nucleoside-diphosphate kinase: FFONT_0448.

[Further reactions]
* D-Ribose 5-phosphate => 5-Phospho-alpha-D-ribose 1-diphosphate. ATP + D-Ribose 5-phosphate <=> AMP + 5-Phospho-alpha-D-ribose 1-diphosphate (R01049, EC 2.7.6.1). Catalysed by ribose-phosphate pyrophosphokinase: FFONT_0991.
* dAMP <=> dADP. ATP + dAMP <=> ADP + dADP (R01547, EC 2.7.4.3). Catalysed by adenylate kinase: FFONT_0496; adenylate kinase: FFONT_0855.
* Carbamoyl phosphate => HCO3- + Ammonia. ATP + Ammonia + HCO3- <=> ADP + Carbamoyl phosphate + H2O (R00150, EC 2.7.2.2). Catalysed by carbamate kinase: FFONT_0890.
* ADP => P1,P4-Bis(5'-adenosyl)tetraphosphate. ADP + ATP <=> Orthophosphate + P1,P4-Bis(5'-adenosyl)tetraphosphate (R00126, EC 2.7.7.53). Catalysed by ATP adenylyltransferase: FFONT_0979.
* ATP => ADP. ATP + H2O <=> ADP + Orthophosphate (R00086, EC 3.6.1.15). Catalysed by nucleoside-triphosphatase: FFONT_1221.
* ATP => 3',5'-Cyclic AMP. ATP <=> 3',5'-Cyclic AMP + Diphosphate (R00089, EC 4.6.1.1). Catalysed by adenylate cyclase, class 2: FFONT_1178.
* ATP => dATP. ATP + Formate <=> dATP + CO2 + H2O (R11634, EC 1.1.98.6). Catalysed by ribonucleoside-triphosphate reductase (formate): FFONT_0052.
* dGTP => dGMP. dGTP + H2O <=> dGMP + Diphosphate (R01855, EC 3.6.1.-). Catalysed by XTP/dITP diphosphohydrolase: FFONT_1331.
* N6-Succino-2-amino-2'-deoxyadenylate => dZMP. N6-Succino-2-amino-2'-deoxyadenylate <=> dZMP + Fumarate (R12851, EC 4.3.2.2). Catalysed by adenylosuccinate lyase: FFONT_0567.
* dZDP => dZTP. dZDP + ATP <=> dZTP + ADP (R12853, EC 2.7.4.6). Catalysed by nucleoside-diphosphate kinase: FFONT_0448.
* GTP => 3',5'-Cyclic GMP. GTP <=> 3',5'-Cyclic GMP + Diphosphate (R00434, EC 4.6.1.1). Catalysed by adenylate cyclase, class 2: FFONT_1178.
* GTP => dGTP. GTP + Formate <=> dGTP + CO2 + H2O (R11633, EC 1.1.98.6). Catalysed by ribonucleoside-triphosphate reductase (formate): FFONT_0052.
* ITP => IDP. ITP + H2O <=> IDP + Orthophosphate (R00719, EC 3.6.1.73). Catalysed by inosine/xanthosine triphosphatase: FFONT_0908.
* IDP <=> ITP. ATP + IDP <=> ADP + ITP (R00722, EC 2.7.4.6). Catalysed by nucleoside-diphosphate kinase: FFONT_0448.
* ITP => IMP. ITP + H2O <=> IMP + Diphosphate (R00720, EC 3.6.1.66). Catalysed by XTP/dITP diphosphohydrolase: FFONT_1331.
* ADP-ribose => D-Ribose 5-phosphate. ADP-ribose + H2O <=> AMP + D-Ribose 5-phosphate (R01054, EC 3.6.1.13, 3.6.1.-). Catalysed by ADP-ribose diphosphatase: FFONT_0714.
* alpha-D-Ribose 1-phosphate <=> D-Ribose 5-phosphate (R01057, EC 5.4.2.2, 5.4.2.7). Catalysed by phosphomannomutase / phosphoglucomutase: FFONT_0402; phosphopentomutase: FFONT_0847.
* XTP => Xanthosine 5'-phosphate. XTP + H2O <=> Xanthosine 5'-phosphate + Diphosphate (R02720, EC 3.6.1.66). Catalysed by XTP/dITP diphosphohydrolase: FFONT_1331.
* dIDP <=> dITP. ATP + dIDP <=> ADP + dITP (R03530, EC 2.7.4.6). Catalysed by nucleoside-diphosphate kinase: FFONT_0448.
* dITP => 2'-Deoxyinosine 5'-phosphate. dITP + H2O <=> 2'-Deoxyinosine 5'-phosphate + Diphosphate (R03531, EC 3.6.1.66). Catalysed by XTP/dITP diphosphohydrolase: FFONT_1331.
* Adenylyl sulfate => P1,P4-Bis(5'-adenosyl)tetraphosphate. Adenylyl sulfate + ATP <=> Sulfate + P1,P4-Bis(5'-adenosyl)tetraphosphate (R01618, EC 2.7.7.53). Catalysed by ATP adenylyltransferase: FFONT_0979.

[Modules complete in this genome]
* Adenine ribonucleotide biosynthesis, IMP => ADP,ATP (M00049)
* PRPP biosynthesis, ribose-5P => PRPP (M00005)
